Lachancea_thermotolerans (Yeast-Species-GEMs, models): Reactions with no subsystem (part 10 of 10)
Organism: Lachancea thermotolerans
1898 reactions and 399 genes.

reaction | equation | compartment | EC | gene rule | PMID
ATP:beta-D-glucose 6-phosphotransferase | ATP + beta-D-Glucose → ADP + H+ + beta-D-Glucose 6-phosphate | cytoplasm | 2.7.1.1 | YLR446W | -
ATP:D-fructose 6-phosphotransferase | ATP + beta-D-Fructose → ADP + H+ + beta-D-Fructose 6-phosphate | cytoplasm | 2.7.1.1 | YLR446W | -
D-Glyceraldehyde:NAD+ oxidoreductase | D-glyceraldehyde + H2O + NAD ⇌ 2 H+ + NADH + D-Glycerate | cytoplasm | 1.2.1.3 | HFD1 | -
Indole-3-acetaldehyde:NAD+ oxidoreductase | H2O + indol-3-ylacetaldehyde + NAD → 2 H+ + indole-3-acetate + NADH | cytoplasm | 1.2.1.3 | HFD1 | -
indole-3-acetate transport | indole-3-acetate [cytoplasm] ⇌ indole-3-acetate [mitochondrion] | several | - | - | -
2-Propyn-1-al:NAD+ oxidoreductase | H2O + NAD + 2-Propynal ⇌ 2 H+ + NADH + Propynoate | cytoplasm | 1.2.1.3 | HFD1 | -
D-Glucuronolactone:NAD+ oxidoreductase | 2 H2O + NAD + D-Glucuronolactone ⇌ 3 H+ + NADH + D-Glucarate | cytoplasm | 1.2.1.3 | HFD1 | -
4-Trimethylammoniobutanal:NAD+ 1-oxidoreductase; 4-Trimethylammoniobutanal:NAD+ oxidoreductase | H2O + NAD + 4-Trimethylammoniobutanal ⇌ H+ + NADH + 4-Trimethylammoniobutanoate | cytoplasm | 1.2.1.3 | HFD1 | -
(S)-Methylmalonate semialdehyde:NAD+ oxidoreductase | H2O + NAD + (S)-Methylmalonate semialdehyde ⇌ 2 H+ + NADH + Methylmalonate | cytoplasm | 1.2.1.3 | HFD1 | -
Imidazole acetaldehyde:NAD+ oxidoreductase | H2O + NAD + Imidazole-4-acetaldehyde ⇌ H+ + NADH + Imidazole-4-acetate | cytoplasm | 1.2.1.3 | HFD1 | -
3alpha,7alpha-Dihydroxy-5beta-cholestan-26-al:NAD+ oxidoreductase | H2O + NAD + 3alpha,7alpha-Dihydroxy-5beta-cholestan-26-al ⇌ 2 H+ + NADH + 3alpha,7alpha-Dihydroxy-5beta-cholestanate | cytoplasm | 1.2.1.3 | HFD1 | -
5-Hydroxyindoleacetaldehyde:NAD+ oxidoreductase | H2O + NAD + 5-Hydroxyindoleacetaldehyde ⇌ H+ + NADH + 5-Hydroxyindoleacetate | cytoplasm | 1.2.1.3 | HFD1 | -
N4-Acetylaminobutanal:NAD+ oxidoreductase | H2O + NAD + N4-Acetylaminobutanal ⇌ 2 H+ + NADH + 4-Acetamidobutanoate | cytoplasm | 1.2.1.3 | HFD1 | -
Fatty aldehyde dehydrogenase HFD1 (EC 1.2.1.3) | H2O + trans-3-Chloroallyl aldehyde ⇌ 2 H+ + trans-3-Chloroacrylic acid | cytoplasm | 1.2.1.3 | HFD1 | -
Fatty aldehyde dehydrogenase HFD1 (EC 1.2.1.3) | H2O + cis-3-Chloroallyl aldehyde ⇌ 2 H+ + cis-3-Chloroacrylic acid | cytoplasm | 1.2.1.3 | HFD1 | -
Chloroacetaldehyde:NAD+ oxidoreductase | H2O + NAD + Chloroacetaldehyde ⇌ H+ + NADH + Chloroacetic acid | cytoplasm | 1.2.1.3 | HFD1 | -
Aldehyde:NAD+ oxidoreductase | H2O + NAD + Perillyl aldehyde ⇌ H+ + NADH + Perillic acid | cytoplasm | 1.2.1.3 | HFD1 | -
Probable phospholipid-transporting ATPase DNF3 (EC 3.6.3.1) (Aminophospholipid translocase) (APT) (Phospholipid translocase) (PLT) | H2O [endoplasmic reticulum membrane] + ATP [endoplasmic reticulum membrane] + phospholipid [endoplasmic reticulum membrane] → H+ [endoplasmic reticulum membrane] + phosphate [endoplasmic reticulum membrane] + phospholipid [Golgi membrane] + ADP [endoplasmic reticulum membrane] | several | 3.6.3.1 | DNF3 | -
Putative esterase YMR210W (EC 3.1.1.-) | H2O + 1-oleoyl-sn-glycerol → glycerol + H+ + oleate | cytoplasm | 3.1.1.- | MGL2 | -
Iron sulfur cluster assembly protein 2, mitochondrial (Iron sulfur cluster scaffold protein 2) | S-sulfanyl-[L-cysteine desulfurase] + [disordered-form [Fe-S] cluster scaffold protein] → S-sulfanyl-[cysteine desulfurase]-[disordered-form scaffold protein] complex | mitochondrion | - | ISU2 or ISU1 | -
[1,4-(N-Acetyl-beta-D-glucosaminyl)]n glycanohydrolase | chitin + H2O ⇌ N-Acetyl-D-glucosamine | cytoplasm | 3.2.1.14 | CTS2 or CTS1 | -
Polyphosphate phosphohydrolase | H2O + polyphosphate ⇌ H+ + 2 phosphate | cytoplasm | 3.6.1.10, 3.6.1.-, 3.6.1.11 | PPX1 or PPN1 | -
Iron-sulfur clusters transporter ATM1, mitochondrial | ATP [mitochondrion] + H2O [mitochondrion] + porphyrin [mitochondrion] ⇌ ADP [mitochondrion] + H+ [mitochondrion] + phosphate [mitochondrion] + porphyrin [cytoplasm] | several | - | ATM1 | -
UDP-N-acetylglucosamine transporter YEA4 | UDP-N-acetyl-alpha-D-glucosamine [endoplasmic reticulum] ⇌ UDP-N-acetyl-alpha-D-glucosamine [Golgi] | several | - | YEA4 | -
UDP-N-acetyl-alpha-D-glucosamine transport | UDP-N-acetyl-alpha-D-glucosamine [cytoplasm] ⇌ UDP-N-acetyl-alpha-D-glucosamine [Golgi] | several | - | - | -
glycerol 2-phosphate(2-) transport | glycerol 2-phosphate(2-) [extracellular] ⇌ glycerol 2-phosphate(2-) [cytoplasm] | several | - | - | -
Glycerol-2-phosphate phosphohydrolase | H2O + glycerol 2-phosphate(2-) → glycerol + phosphate | cytoplasm | 3.1.3.19 | - | -
L-Threonine phosphate transport in via proton symport | H+ [extracellular] + O-phospho-L-threonine [extracellular] ⇌ H+ [cytoplasm] + O-phospho-L-threonine [cytoplasm] | several | - | - | -
acid phosphatase / phosphotransferase | H2O + O-phospho-L-threonine → L-threonine + phosphate | cytoplasm | 3.1.3.- | - | -
Guanosine transport via proton symport | H+ [extracellular] + guanosine 2'-monophosphate [extracellular] ⇌ H+ [cytoplasm] + guanosine 2'-monophosphate [cytoplasm] | several | - | - | -
alkaline phosphatase | H2O + guanosine 2'-monophosphate → guanosine + phosphate | cytoplasm | 3.1.3.- | - | -
Guanosine transport via proton symport(for 3'-GMP) | H+ [extracellular] + 3'-GMP [extracellular] ⇌ H+ [cytoplasm] + 3'-GMP [cytoplasm] | several | - | - | -
Guanosine 3'-phosphate phosphohydrolase | H2O + 3'-GMP → guanosine + phosphate | cytoplasm | 3.1.3.6 | - | -
2-Phosphoglycolate transport in/out via proton symport | H+ [extracellular] + 2-phosphoglycolate [extracellular] ⇌ H+ [cytoplasm] + 2-phosphoglycolate [cytoplasm] | several | - | - | -
2-phosphoglycolate phosphohydrolase | H2O + 2-phosphoglycolate → phosphate + glycolate | cytoplasm | 3.1.3.18 | - | -
glycolate:oxygen 2-oxidoreductase | oxygen + glycolate → glyoxylate + hydrogen peroxide | cytoplasm | 1.1.3.15 | C5E3T4_LACTC | -
cysteamine S-phosphate transport via proton symport | cysteamine S-phosphate [extracellular] ⇌ cysteamine S-phosphate [cytoplasm] | several | - | - | -
alkaline phosphatase | H2O + cysteamine S-phosphate → phosphate + cysteamine | cytoplasm | 3.1.3.- | - | -
Cysteamine:oxygen oxidoreductase | oxygen + cysteamine → H+ + hypotaurine | cytoplasm | 1.13.11.19 | - | -
hypotaurine:NAD+ oxidoreductase | H2O + NAD + hypotaurine → H+ + NADH + taurine | cytoplasm | 1.8.1.3 | - | -
taurine transport | taurine [cytoplasm] ⇌ taurine [extracellular] | several | - | - | -
Cysteamine transport via proton antiport | H+ [extracellular] + cysteamine [extracellular] ⇌ H+ [cytoplasm] + cysteamine [cytoplasm] | several | - | - | -
Uridine 2'-phosphate transport in via proton symport | H+ [extracellular] + uridine 2'-phosphate [extracellular] ⇌ H+ [cytoplasm] + uridine 2'-phosphate [cytoplasm] | several | - | - | -
alkaline phosphatase | H2O + uridine 2'-phosphate → phosphate + uridine | cytoplasm | 3.1.3.- | - | -
3'-UMP transport in via proton symport | H+ [extracellular] + 3'-UMP [extracellular] ⇌ H+ [cytoplasm] + 3'-UMP [cytoplasm] | several | - | - | -
Uridine 3'-monophosphate phosphohydrolase | H2O + 3'-UMP → phosphate + uridine | cytoplasm | 3.1.3.6 | - | -
Gly-Met transport via proton symport | H+ [extracellular] + Gly-Met [extracellular] ⇌ H+ [cytoplasm] + Gly-Met [cytoplasm] | several | - | DAL5 or PTR2 | -
Gly-Met transport via proton symport | H+ [cytoplasm] + Gly-Met [cytoplasm] ⇌ H+ [vacuole] + Gly-Met [vacuole] | several | - | - | -
dipeptidase | H2O + Gly-Met → L-methionine + L-glycine | vacuole | 3.4.13.18 | - | -
N-phosphocreatine transport | H+ [extracellular] + N-phosphocreatine [extracellular] ⇌ H+ [cytoplasm] + N-phosphocreatine [cytoplasm] | several | - | - | -
R07420 | N-phosphocreatine → phosphate + creatinine | cytoplasm | - | - | -
creatinine transport | H+ [extracellular] + creatinine [extracellular] ⇌ H+ [cytoplasm] + creatinine [cytoplasm] | several | - | - | -
L-arginine phosphate transport in/out via proton symport | H+ [extracellular] + N(omega)-phospho-L-arginine [extracellular] ⇌ H+ [cytoplasm] + N(omega)-phospho-L-arginine [cytoplasm] | several | - | - | -
Tripolyphosphate transport in via proton symport | H+ [extracellular] + triphosphate [extracellular] ⇌ H+ [cytoplasm] + triphosphate [cytoplasm] | several | - | - | -
Triphosphate phosphohydrolase | H2O + triphosphate → diphosphate + phosphate | cytoplasm | 3.6.1.25 | PPX1 or PPN1 | -
Cytidine- 2'- Monophosphate transport in via proton symport | H+ [extracellular] + cytidine 2'-phosphate [extracellular] ⇌ H+ [cytoplasm] + cytidine 2'-phosphate [cytoplasm] | several | - | - | -
alkaline phosphatase | H2O + cytidine 2'-phosphate → cytidine + phosphate | cytoplasm | 3.1.3.- | - | -
2',3'-Cyclic UMP transport in via proton symport | H+ [extracellular] + 2',3'-cyclic UMP [extracellular] ⇌ H+ [cytoplasm] + 2',3'-cyclic UMP [cytoplasm] | several | - | - | -
cyclic phosphodiesterase | H2O + 2',3'-cyclic UMP → H+ + uridine 2'-phosphate | cytoplasm | 3.1.4.37 | - | -
3-Sulfino-L-alanine transport via proton antiport | H+ [extracellular] + 3-sulfino-L-alanine [extracellular] ⇌ H+ [cytoplasm] + 3-sulfino-L-alanine [cytoplasm] | several | - | - | -
3-Sulfino-L-alanine 4-carboxy-lyase | H2O + 3-sulfino-L-alanine → L-alanine + sulphite | cytoplasm | 3.13.1.- | - | -
3AMP transport via diffusion (extracellular to periplasm) | 3'-AMP [extracellular] ⇌ 3'-AMP [cytoplasm] | several | - | - | -
adenosine 3'-phosphate phosphohydrolase | H2O + 3'-AMP → adenosine + phosphate | cytoplasm | 3.1.3.6 | - | -
Palatinose transport in via proton symport | H+ [extracellular] + 6-O-alpha-D-glucopyranosyl-D-fructofuranose [extracellular] ⇌ H+ [cytoplasm] + 6-O-alpha-D-glucopyranosyl-D-fructofuranose [cytoplasm] | several | - | - | -
alpha-glucosidase | H2O + 6-O-alpha-D-glucopyranosyl-D-fructofuranose → D-fructose + D-glucose | cytoplasm | 3.2.1.20 | - | -
Acetylcysteine transport via proton symport | H+ [extracellular] + N-acetyl-L-cysteine [extracellular] ⇌ H+ [cytoplasm] + N-acetyl-L-cysteine [cytoplasm] | several | - | - | -
etrathionate transport via diffusion | tetrathionate [extracellular] ⇌ tetrathionate [cytoplasm] | several | - | - | -
thiosulfate:ferricytochrome-c oxidoreductase | 2 ferricytochrome c [mitochondrion] + tetrathionate [cytoplasm] ⇌ 2 ferrocytochrome c [mitochondrion] + 2 thiosulfate [cytoplasm] | several | 1.8.2.2 | - | -
ferrocytochrome-c:oxygen oxidoreductase | ferrocytochrome c [mitochondrion] + 1.266 H+ [mitochondrion] + 0.25 oxygen [mitochondrion] → ferricytochrome c [mitochondrion] + 0.633 H+ [cytoplasm] + 0.5 H2O [mitochondrion] | several | 1.9.3.1 | - | -
ubiquinol:ferricytochrome c reductase | 2 ferricytochrome c [mitochondrion] + 1.266 H+ [mitochondrion] + ubiquinol-6 [mitochondrion] → 2 ferrocytochrome c [mitochondrion] + 2.532 H+ [cytoplasm] + ubiquinone-6 [mitochondrion] | several | 1.10.2.2 | - | -
thiosulfate transport | thiosulfate [extracellular] ⇌ thiosulfate [cytoplasm] | several | - | - | -
thiosulfate transport | thiosulfate [cytoplasm] ⇌ thiosulfate [mitochondrion] | several | - | - | -
5-Dehydro-D-gluconate transport via proton symport | H+ [extracellular] + 5-dehydro-D-gluconate [extracellular] ⇌ H+ [cytoplasm] + 5-dehydro-D-gluconate [cytoplasm] | several | - | - | -
D-Gluconate:NADP+ 5-oxidoreductase | H+ + NADPH + 5-dehydro-D-gluconate → NADP(+) + D-gluconate | cytoplasm | 1.1.1.-, 1.1.1.69 | - | -
ala-L-asp-L transport via proton symport | H+ [extracellular] + Ala-Asp [extracellular] ⇌ H+ [cytoplasm] + Ala-Asp [cytoplasm] | several | - | DAL5 or PTR2 | -
ala-L-asp-L transport via proton symport | H+ [cytoplasm] + Ala-Asp [cytoplasm] ⇌ H+ [vacuole] + Ala-Asp [vacuole] | several | - | - | -
dipeptidase | H2O + Ala-Asp → L-aspartate + L-alanine | vacuole | 3.4.13.18 | - | -
L-aspartate transport | H+ [vacuole] + L-aspartate [vacuole] → H+ [cytoplasm] + L-aspartate [cytoplasm] | several | - | AVT6 | -
2',3'-Cyclic CMP transport in via proton symport | H+ [extracellular] + 2',3'-cyclic CMP [extracellular] ⇌ H+ [cytoplasm] + 2',3'-cyclic CMP [cytoplasm] | several | - | - | -
cyclic phosphodiesterase | H2O + 2',3'-cyclic CMP → H+ + cytidine 2'-phosphate | cytoplasm | 3.1.4.37 | - | -
alpha-Methyl-D-glucoside transport via proton symport | H+ [extracellular] + methyl alpha-D-glucopyranoside [extracellular] ⇌ H+ [cytoplasm] + methyl alpha-D-glucopyranoside [cytoplasm] | several | - | - | -
D-tagatose uptake via diffusion | D-tagatose [extracellular] ⇌ D-tagatose [cytoplasm] | several | - | HXT15 or HXT7 or HXT6 or HXT3 or HXT13 or HXT10 or HXT4 or HXT1 or HXT5 or HXT8 or HXT9 or HXT16 or HXT2 or HXT17 or HXT11 | -
ATP:D-tagatose 6-phosphotransferase | ATP + D-tagatose → ADP + H+ + D-tagatofuranose 6-phosphate | cytoplasm | 2.7.1.101 | - | -
Ala-Gln transport via proton symport | H+ [extracellular] + Ala-Gln [extracellular] ⇌ H+ [cytoplasm] + Ala-Gln [cytoplasm] | several | - | DAL5 or PTR2 | -
Ala-Gln transport via proton symport | H+ [cytoplasm] + Ala-Gln [cytoplasm] ⇌ H+ [vacuole] + Ala-Gln [vacuole] | several | - | - | -
cytosol nonspecific dipeptidase | H2O + Ala-Gln → L-glutamine + L-alanine | vacuole | 3.4.13.18 | - | -
Maltodextrin glucosidase (maltotriose) | H2O + alpha-maltotriose → D-glucose + maltose | extracellular | 3.2.1.20 | - | -
alpha-glucosidase | H2O + turanose ⇌ D-fructose + D-glucose | extracellular | 3.2.1.20 | - | -
maltose transport | H+ [extracellular] + maltose [extracellular] → H+ [cytoplasm] + maltose [cytoplasm] | several | - | MAL31 or MPH2 or MAL11 or MPH3 | -
Ala-Thr transport via proton symport (extracellular to cytosol) | H+ [extracellular] + Ala-Thr [extracellular] ⇌ H+ [cytoplasm] + Ala-Thr [cytoplasm] | several | - | DAL5 or PTR2 | -
Ala-Thr transport via proton symport | H+ [cytoplasm] + Ala-Thr [cytoplasm] ⇌ H+ [vacuole] + Ala-Thr [vacuole] | several | - | - | -
Cytosol non-specific dipeptidase | H2O + Ala-Thr → L-alanine + L-threonine | vacuole | 3.4.13.18 | - | -
Gly-Asn transport via proton symport (extracellular to cytosol) | H+ [extracellular] + Gly-Asn [extracellular] ⇌ H+ [cytoplasm] + Gly-Asn [cytoplasm] | several | - | DAL5 or PTR2 | -
Gly-Asn transport via proton symport | H+ [cytoplasm] + Gly-Asn [cytoplasm] ⇌ H+ [vacuole] + Gly-Asn [vacuole] | several | - | - | -
Cytosol non-specific dipeptidase | H2O + Gly-Asn → L-asparagine + L-glycine | vacuole | 3.4.13.18 | - | -
glycerol 1-phosphate transport | glycerol 1-phosphate [extracellular] ⇌ glycerol 1-phosphate [cytoplasm] | several | - | - | -
glycerol-1-phosphate phosphohydrolase | H2O + glycerol 1-phosphate → glycerol + phosphate | cytoplasm | - | GPP1 or GPP2 | -
D-O-Phosphoserine transport in/out via proton symport | H+ [extracellular] + O-phosphonatooxy-D-serine(2-) [extracellular] ⇌ H+ [cytoplasm] + O-phosphonatooxy-D-serine(2-) [cytoplasm] | several | - | - | -
D-O-Phosphoserine phosphohydrolase | H2O + O-phosphonatooxy-D-serine(2-) ⇌ phosphate + D-Serine | cytoplasm | 3.1.3.3 | - | -
L-alanyl-L-glutamate transport in via proton symport | H+ [extracellular] + Ala-Glu [extracellular] ⇌ H+ [cytoplasm] + Ala-Glu [cytoplasm] | several | - | DAL5 or PTR2 | -
L-alanyl-L-glutamate transport in via proton symport | H+ [cytoplasm] + Ala-Glu [cytoplasm] ⇌ H+ [vacuole] + Ala-Glu [vacuole] | several | - | - | -
L-alanyl-gamma-L-glutamate peptidase | H2O + Ala-Glu → L-glutamate + L-alanine | vacuole | 3.4.13.18 | - | -
L-glutamate transport | H+ [vacuole] + L-glutamate [vacuole] → H+ [cytoplasm] + L-glutamate [cytoplasm] | several | - | AVT6 | -
L-Cysteate transport via proton symport | H+ [extracellular] + L-cysteate [extracellular] ⇌ H+ [cytoplasm] + L-cysteate [cytoplasm] | several | - | - | -
L-cysteate bisulfite-lyase (deaminating) | H2O + L-cysteate → ammonium + pyruvate + sulphite | cytoplasm | 4.4.1.25 | - | -
2-Hydroxyethanesulfonate transport via proton symport | H+ [extracellular] + 2-hydroxyethane-1-sulfonate [extracellular] ⇌ H+ [cytoplasm] + 2-hydroxyethane-1-sulfonate [cytoplasm] | several | - | - | -
3-Oxalomalate transport via proton symport | H+ [extracellular] + 3-oxalomalate(3-) [extracellular] ⇌ H+ [cytoplasm] + 3-oxalomalate(3-) [cytoplasm] | several | - | - | -
Gly-Gln transport via proton symport | H+ [extracellular] + Gly-Gln [extracellular] ⇌ H+ [cytoplasm] + Gly-Gln [cytoplasm] | several | - | DAL5 or PTR2 | -
Gly-Gln transport via proton symport | H+ [cytoplasm] + Gly-Gln [cytoplasm] ⇌ H+ [vacuole] + Gly-Gln [vacuole] | several | - | - | -
Cytosol non-specific dipeptidase | H2O + Gly-Gln → L-glutamine + L-glycine | vacuole | 3.4.13.18 | - | -
N-Acetylmethionine transport via proton symport | H+ [extracellular] + N(alpha)-acetyl-L-methionine [extracellular] ⇌ H+ [cytoplasm] + N(alpha)-acetyl-L-methionine [cytoplasm] | several | - | - | -
Phosphotyrosine transport via proton symport | H+ [extracellular] + O(4)-phospho-L-tyrosine [extracellular] ⇌ H+ [cytoplasm] + O(4)-phospho-L-tyrosine [cytoplasm] | several | - | - | -
acid phosphatase / phosphotransferase | H2O + O(4)-phospho-L-tyrosine → L-tyrosine + phosphate | cytoplasm | - | - | -
Ala-His transport via proton symport | H+ [extracellular] + Ala-His [extracellular] ⇌ H+ [cytoplasm] + Ala-His [cytoplasm] | several | - | DAL5 or PTR2 | -
Ala-His transport via proton symport | H+ [cytoplasm] + Ala-His [cytoplasm] ⇌ H+ [vacuole] + Ala-His [vacuole] | several | - | - | -
Cytosol non-specific dipeptidase | H2O + Ala-His → L-histidine + L-alanine | vacuole | 3.4.13.18 | - | -
thymidine 3-monophosphate transport | thymidine 3'-monophosphate [extracellular] ⇌ thymidine 3'-monophosphate [cytoplasm] | several | - | - | -
deoxynucleotide 3'-phosphatase | H2O + thymidine 3'-monophosphate → phosphate + thymidine | cytoplasm | 3.1.3.34 | - | -
thymidine 5-monophosphate transport | thymidine 5'-monophosphate [extracellular] ⇌ thymidine 5'-monophosphate [cytoplasm] | several | - | - | -
nucleotide-specific phosphatase (thymidine 5'-monophosphate) | H2O + thymidine 5'-monophosphate → phosphate + thymidine | cytoplasm | - | - | -
Gly-Glu transport via proton symport (extracellular to cytosol) | H+ [extracellular] + Gly-Glu [extracellular] ⇌ H+ [cytoplasm] + Gly-Glu [cytoplasm] | several | - | DAL5 or PTR2 | -
Gly-Glu transport via proton symport (cytosol to vacuole) | H+ [cytoplasm] + Gly-Glu [cytoplasm] ⇌ H+ [vacuole] + Gly-Glu [vacuole] | several | - | - | -
cytosol nonspecific dipeptidase | H2O + Gly-Glu → L-glutamate + L-glycine | vacuole | 3.4.13.18 | - | -
23cGMP transport via diffusion (extracellular to periplasm) | 2',3'-cyclic GMP [extracellular] ⇌ 2',3'-cyclic GMP [cytoplasm] | several | - | - | -
cyclic phosphodiesterase | H2O + 2',3'-cyclic GMP → H+ + guanosine 2'-monophosphate | cytoplasm | 3.1.4.37 | - | -
D-Glycerate 2-phosphate transport in/out via proton symport | H+ [extracellular] + 2-phospho-D-glyceric acid [extracellular] ⇌ 2-phospho-D-glyceric acid [cytoplasm] + H+ [cytoplasm] | several | - | - | -
3-Phospho-D-glycerate transport in/out via proton symport | H+ [extracellular] + 3-phosphonato-D-glycerate(3-) [extracellular] ⇌ 3-phosphonato-D-glycerate(3-) [cytoplasm] + H+ [cytoplasm] | several | - | - | -
D-glucose 1-phosphate transport via diffusion | D-glucose 1-phosphate [extracellular] ⇌ D-glucose 1-phosphate [cytoplasm] | several | - | - | -
carbamoyl phosphate nuclear transport via diffusion | carbamoyl phosphate [extracellular] ⇌ carbamoyl phosphate [cytoplasm] | several | - | - | -
Met-Ala transport via proton symport (extracellular to cytosol) | H+ [extracellular] + Met-Ala [extracellular] ⇌ H+ [cytoplasm] + Met-Ala [cytoplasm] | several | - | DAL5 or PTR2 | -
Met-Ala transport via proton symport (cytosol to vacuole) | H+ [cytoplasm] + Met-Ala [cytoplasm] ⇌ H+ [vacuole] + Met-Ala [vacuole] | several | - | - | -
O-Phospho-L-serine transport in via proton symport | H+ [extracellular] + 3-phospho-serine [extracellular] ⇌ 3-phospho-serine [cytoplasm] + H+ [cytoplasm] | several | - | - | -
Mannose 6-phosphate transport via diffusion (extracellular to periplasm) | D-mannose 6-phosphate [extracellular] ⇌ D-mannose 6-phosphate [cytoplasm] | several | - | - | -
O-Phosphoryl-Ethanolamine transport in via proton symport | H+ [extracellular] + O-phosphoethanolamine [extracellular] ⇌ H+ [cytoplasm] + O-phosphoethanolamine [cytoplasm] | several | - | DNF2 | -
O-phosphoethanolamine transport | H+ [cytoplasm] + O-phosphoethanolamine [cytoplasm] ⇌ H+ [endoplasmic reticulum] + O-phosphoethanolamine [endoplasmic reticulum] | several | - | - | -
6-Phospho-D-gluconate transport in/out via proton symport | H+ [extracellular] + 6-phospho-D-gluconate [extracellular] ⇌ 6-phospho-D-gluconate [cytoplasm] + H+ [cytoplasm] | several | - | - | -
ATP:D-Gluconate 6-phosphotransferase | 6-phospho-D-gluconate + ADP + H+ → ATP + D-gluconate | cytoplasm | 2.7.1.12 | - | -
6-phosphogluconate phosphatase | 6-phospho-D-gluconate → phosphate + D-gluconate | cytoplasm | 3.1.3.-, 3.1.3.2, 3.1.3.29 | - | -
MAN1P transport in/out via proton symport | H+ [extracellular] + D-mannose 1-phosphate [extracellular] ⇌ D-mannose 1-phosphate [cytoplasm] + H+ [cytoplasm] | several | - | - | -
Pyrophosphate transport in via proton symport | 2 H+ [extracellular] + diphosphate [extracellular] ⇌ diphosphate [cytoplasm] + 2 H+ [cytoplasm] | several | - | - | -
Choline phosphate intracellular transport | choline phosphate [extracellular] ⇌ choline phosphate [cytoplasm] | several | - | - | -
AMP transport in/out via proton symport | H+ [extracellular] + AMP [extracellular] ⇌ AMP [cytoplasm] + H+ [cytoplasm] | several | - | - | -
23cAMP transport via diffusion (extracellular to periplasm) | 2',3'-cyclic AMP [extracellular] ⇌ 2',3'-cyclic AMP [cytoplasm] | several | - | - | -
ADP-ribose 2,3-cyclic phosphodiesterase | 2',3'-cyclic AMP + H+ + H2O → adenosine 2'-phosphate | cytoplasm | 3.1.4.37 | CPD1 | -
Adenosine- 2'-Monophosphate transport in via proton symport | H+ [extracellular] + adenosine 2'-phosphate [extracellular] ⇌ adenosine 2'-phosphate [cytoplasm] + H+ [cytoplasm] | several | - | - | -
alkaline phosphatase | adenosine 2'-phosphate + H2O → adenosine + phosphate | cytoplasm | 3.1.3.- | - | -
CMP transport in/out via proton symport | H+ [extracellular] + CMP [extracellular] ⇌ CMP [cytoplasm] + H+ [cytoplasm] | several | - | - | -
D-glucosamine transport via diffusion (extracellular to periplasm) | D-Glucosamine [extracellular] ⇌ D-Glucosamine [cytoplasm] | several | - | - | -
ATP:D-glucosamine 6-phosphotransferase | ATP + D-Glucosamine → ADP + alpha-D-glucosamine 6-phosphate + H+ | cytoplasm | 2.7.1.1 | YLR446W | -
2-deoxy-D-ribose transport | 2-deoxy-D-ribose [extracellular] ⇌ 2-deoxy-D-ribose [cytoplasm] | several | - | HXT7 or HXT4 | -
L-Citrulline transport in via proton symport | H+ [extracellular] + L-citrulline [extracellular] ⇌ H+ [cytoplasm] + L-citrulline [cytoplasm] | several | - | GAP1 | -
Dihydroxyacetone transport via facilitated diffusion | glycerone [extracellular] ⇌ glycerone [cytoplasm] | several | - | - | -
Ala-Leu transport via proton symport (extracellular to cytosol) | H+ [extracellular] + Ala-Leu [extracellular] ⇌ H+ [cytoplasm] + Ala-Leu [cytoplasm] | several | - | DAL5 or PTR2 | -
Ala-Leu transport via proton symport (cytosol to vacuole) | H+ [cytoplasm] + Ala-Leu [cytoplasm] ⇌ H+ [vacuole] + Ala-Leu [vacuole] | several | - | - | -
L-alanylglycine transport via proton antiport | H+ [extracellular] + Ala-Gly [extracellular] ⇌ H+ [cytoplasm] + Ala-Gly [cytoplasm] | several | - | DAL5 or PTR2 | -
L-alanylglycine transport via proton antiport | H+ [cytoplasm] + Ala-Gly [cytoplasm] ⇌ H+ [vacuole] + Ala-Gly [vacuole] | several | - | - | -
N-acetyl-L-glutamate transport | N-acetyl-L-glutamate [extracellular] ⇌ N-acetyl-L-glutamate [cytoplasm] | several | - | - | -
N-acetyl-L-glutamate transport | N-acetyl-L-glutamate [cytoplasm] ⇌ N-acetyl-L-glutamate [mitochondrion] | several | - | - | -
Lipoamide transport via proton symport | H+ [extracellular] + lipoamide [extracellular] ⇌ H+ [cytoplasm] + lipoamide [cytoplasm] | several | - | - | -
Hydrogen sulfide oxidation | hydrogen sulfide + 2 oxygen → H+ + sulphate | cytoplasm | - | - | -
4-Hydroxyphenylpyruvate:oxygen oxidoreductase (hydroxylating,decarboxylating) | 3-(4-hydroxyphenyl)pyruvate + oxygen → carbon dioxide + homogentisate | cytoplasm | 1.13.11.27 | - | -
Homogentisate:oxygen 1,2-oxidoreductase (decyclizing) | oxygen + homogentisate → H+ + 4-maleylacetoacetate | cytoplasm | 1.13.11.5 | - | -
4-Maleylacetoacetate cis-trans-isomerase | 4-maleylacetoacetate → 4-fumarylacetoacetate | cytoplasm | 5.2.1.2 | - | -
4-fumarylacetoacetate fumarylhydrolase | H2O + 4-fumarylacetoacetate → fumarate + H+ + acetoacetate | cytoplasm | 3.7.1.2 | - | -
Acetoacetate:CoA ligase (AMP-forming) | ATP + coenzyme A + acetoacetate → acetoacetyl-CoA + AMP + diphosphate | cytoplasm | 6.2.1.16 | - | -
Acetoacetate transport via diffusion | acetoacetate [extracellular] ⇌ acetoacetate [cytoplasm] | several | - | AQR1 | -
R06790 | H+ + phenylacetic acid → 4-hydroxyphenyl acetate | cytoplasm | - | - | -
Dihydroxy-acid dehydratase, mitochondrial | 3-methyl-2-oxobutanoate → 3-hydroxy-3-methyl-2-oxobutanoate | cytoplasm | - | - | -
Ketol-acid reductoisomerase, mitochondrial | NADPH + 2-acetyllactic acid → H+ + NADP(+) + 3-hydroxy-3-methyl-2-oxobutanoate | cytoplasm | - | - | -
a-galactosidase (stachyose) | H2O + stachyose → D-galactose + raffinose | cytoplasm | 3.2.1.22 | - | -
Probable metabolite transport protein YBR241C | D-galactose [cytoplasm] ⇌ D-galactose [vacuole] | several | - | YBR241C | -
stachyose synthase | sucrose + stachyose → 2 raffinose | cytoplasm | 2.4.1.- | - | -
Ca(2+) transport | H+ [extracellular] + Ca(2+) [extracellular] ⇌ H+ [cytoplasm] + Ca(2+) [cytoplasm] | several | - | SMF1 | -
Calcium-transporting ATPase 2 (EC 3.6.3.8) (Vacuolar Ca(2+)-ATPase) | H2O [vacuole] + Ca(2+) [cytoplasm] + ATP [vacuole] → H+ [vacuole] + phosphate [vacuole] + Ca(2+) [vacuole] + ADP [vacuole] | several | 3.6.3.8 | PMC1 | -
Calcium-transporting ATPase 2 (EC 3.6.3.8) (Golgi Ca(2+)-ATPase) | H2O [Golgi] + Ca(2+) [cytoplasm] + ATP [Golgi] → H+ [Golgi] + phosphate [Golgi] + Ca(2+) [Golgi] + ADP [Golgi] | several | 3.6.3.8 | PMR1 | -
Cu2(+) transport | H+ [extracellular] + Cu2(+) [extracellular] ⇌ H+ [cytoplasm] + Cu2(+) [cytoplasm] | several | - | SMF1 | -
Copper-transporting ATPase (EC 3.6.3.54) (Cu(2+)-ATPase) | ATP [cytoplasm] + H2O [cytoplasm] + Cu2(+) [cytoplasm] → ADP [cytoplasm] + H+ [cytoplasm] + phosphate [cytoplasm] + Cu2(+) [Golgi] | several | 3.6.3.54 | CCC2 | -
Mn(2+) transport | H+ [extracellular] + Mn(2+) [extracellular] ⇌ H+ [cytoplasm] + Mn(2+) [cytoplasm] | several | - | HIP1 | -
Manganese-transporting ATPase 1 (EC 3.6.3.-) | ATP [cytoplasm] + H2O [cytoplasm] + Mn(2+) [cytoplasm] ⇌ ADP [cytoplasm] + H+ [cytoplasm] + phosphate [cytoplasm] + Mn(2+) [endoplasmic reticulum] | several | 3.6.3.- | SPF1 | -
Zn(2+) transport | H+ [extracellular] + Zn(2+) [extracellular] ⇌ H+ [cytoplasm] + Zn(2+) [cytoplasm] | several | - | ZRT1 or ZRT2 | -
Zinc transporter YKE4 | Zn(2+) [cytoplasm] ⇌ Zn(2+) [endoplasmic reticulum] | several | - | YKE4 | -
Mg(2+) transport | H+ [extracellular] + Mg(2+) [extracellular] ⇌ H+ [cytoplasm] + Mg(2+) [cytoplasm] | several | - | HIP1 or ALR1 | -
Magnesium transporter MRS2, mitochondrial (RNA-splicing protein MRS2) | Mg(2+) [cytoplasm] ⇌ Mg(2+) [mitochondrion] | several | - | MRS2 | -
3-(4-hydroxyphenyl)pyruvate transport | 3-(4-hydroxyphenyl)pyruvate [cytoplasm] + H+ [cytoplasm] ⇌ 3-(4-hydroxyphenyl)pyruvate [peroxisome] + H+ [peroxisome] | several | - | - | -
farnesyl diphosphate transport | farnesyl diphosphate [cytoplasm] ⇌ farnesyl diphosphate [lipid particle] | several | - | - | -
phosphate transport | phosphate [cytoplasm] ⇌ phosphate [Golgi] | several | - | - | -
UDP transport | UDP [cytoplasm] ⇌ UDP [Golgi] | several | - | - | -
UDP transport | UDP [cytoplasm] ⇌ UDP [nucleus] | several | - | - | -
(R)-acetoin transport | (R)-acetoin [cytoplasm] + H+ [cytoplasm] ⇌ H+ [nucleus] + (R)-acetoin [nucleus] | several | - | - | -
Probable diacetyl reductase [(R)-acetoin forming] 2 (EC 1.1.1.303) | NAD [nucleus] + (R)-acetoin [nucleus] ⇌ H+ [cytoplasm] + diacetyl [nucleus] + NADH [nucleus] | several | 1.1.1.303 | BDH2 | -
ATP transport | ATP [cytoplasm] + ADP [vacuole] ⇌ ADP [cytoplasm] + ATP [vacuole] | several | 2.7.4.6 | - | -
hydrogen sulfide transport | hydrogen sulfide [cytoplasm] ⇌ hydrogen sulfide [mitochondrion] | several | - | - | -
ATP transport | ATP [cytoplasm] + ADP [endoplasmic reticulum membrane] ⇌ ADP [cytoplasm] + ATP [endoplasmic reticulum membrane] | several | 2.7.4.6 | - | -
UDP-D-glucose transport | UDP-D-glucose [cytoplasm] ⇌ UDP-D-glucose [endoplasmic reticulum] | several | - | - | -
(S)-3-Hydroxyisobutyryl-CoA hydro-lyase | (3S)-hydroxybutanoyl-CoA ⇌ H2O + (2E)-2-methylpropenoyl-CoA | cytoplasm | 4.2.1.17 | EHD3 | -
urate:oxygen oxidoreductase | H2O + oxygen + urate → hydrogen peroxide + 5-hydroxyisourate | cytoplasm | 1.7.3.3 | C5E304_LACTC | -
5-hydroxyisourate amidohydrolase | H2O + 5-hydroxyisourate → H+ + 5-hydroxy-2-oxo-4-ureido-2,5-dihydro-1H-imidazole-5-carboxylate | cytoplasm | 3.5.2.17 | C5E2R7_LACTC | -
Agmatine amidinohydrolase | H2O + agmatine → putrescine + urea | cytoplasm | 3.5.3.11 | C5DEA1_LACTC or C5DCV0_LACTC | -
putrescine excretion | putrescine [cytoplasm] → putrescine [extracellular] | several | - | TPO5 | - Closed in the default model.
putrescine transport | H+ [cytoplasm] + putrescine [extracellular] ⇌ H+ [extracellular] + putrescine [cytoplasm] | several | - | TPO1 or TPO4 | -
putrescine transport | H+ [vacuole] + putrescine [cytoplasm] ⇌ H+ [cytoplasm] + putrescine [vacuole] | several | - | TPO1 or TPO4 | -
Tyramine:oxygen oxidoreductase(deaminating)(flavin-containing) | H2O + oxygen + tyramine → ammonium + hydrogen peroxide + (4-hydroxyphenyl)acetaldehyde | cytoplasm | 1.4.3.21, 1.4.3.4, 1.4.9.2, 1.4.99.4 | C5DGP5_LACTC | -
Phenethylamine:oxygen oxidoreductase (deaminating) | H2O + oxygen + phenylethylamine → ammonium + hydrogen peroxide + phenylacetaldehyde | cytoplasm | 1.4.3.21, 1.4.3.4, 1.4.3.6 | C5DGP5_LACTC | -
phenylacetaldehyde transport | phenylacetaldehyde [cytoplasm] ⇌ phenylacetaldehyde [extracellular] | several | - | - | -
phenylacetaldehyde transport | phenylacetaldehyde [cytoplasm] ⇌ phenylacetaldehyde [mitochondrion] | several | - | - | -
4-(2-Aminoethyl)-1,2-benzenediol:oxygen oxidoreductase(deaminating)(flavin-containing) | H2O + oxygen + dopamine → ammonium + hydrogen peroxide + 3,4-dihydroxyphenylacetaldehyde | cytoplasm | 1.4.3.21, 1.4.3.4, 1.4.9.2, 1.4.99.4 | C5DGP5_LACTC | -
Estrone 3-sulfate sulfohydrolase | H2O + estrone 3-sulfate → H+ + sulphate + estrone | cytoplasm | 3.1.6.1, 3.1.6.2 | C5DJ05_LACTC | -
4-Carboxymethylenebut-2-en-4-olide lactonohydrolase | H2O + 4-carboxylatomethylenebut-2-en-4-olide → H+ + maleylacetate | cytoplasm | 3.1.1.45 | - | -
4-carboxymethylenebut-2-en-4-olide lactonohydrolase | H2O + trans-4-carboxymethylenebut-2-en-4-olide → H+ + maleylacetate | cytoplasm | 3.1.1.45 | - | -
4-Guanidinobutanoate amidinohydrolase | 4-guanidinobutanoic acid + H2O → gamma-aminobutyrate + urea | cytoplasm | 3.5.3.7 | C5DEA1_LACTC or C5DCV0_LACTC | -
MNXR100447 | ATP [cytoplasm] + glutathione [extracellular] + H2O [cytoplasm] → ADP [cytoplasm] + glutathione [cytoplasm] + H+ [cytoplasm] + phosphate [cytoplasm] | several | - | STE6 | -
R06758 | oxygen + 3-dimethylallyl-4-hydroxyphenylpyruvate → carbon dioxide + 3-Dimethylallyl-4-hydroxymandelic acid | cytoplasm | - | C5DEL2_LACTC | -
MNXR97026 | ATP [cytoplasm] + H2O [cytoplasm] + L-cysteine [extracellular] → ADP [cytoplasm] + H+ [cytoplasm] + L-cysteine [cytoplasm] + phosphate [cytoplasm] | several | 3.6.3.21 | STE6 | -
acetone,DPH:oxygen oxidoreductase (methyl acetate-forming) | H+ + NADPH + oxygen + acetone → H2O + NADP(+) + methyl acetate | cytoplasm | 1.14.13.226 | - | -
DH:phylloquinone oxidoreductase | H+ + NADH + phylloquinone ⇌ NAD + phylloquinol | cytoplasm | 1.6.5.2 | C5E3U1_LACTC | -
(1R,2S)-naphthalene 1,2-oxide hydrolase | H2O + (1R,2S)-naphthalene 1,2-oxide ⇌ 1,2-dihydronaphthalene-1,2-diol | cytoplasm | 3.3.2.9 | C5DFH7_LACTC | -
(1S,2R)-naphthalene 1,2-oxide hydrolase | H2O + (1S,2R)-Naphthalene 1,2-oxide ⇌ 1,2-dihydronaphthalene-1,2-diol | cytoplasm | 3.3.2.9 | C5DFH7_LACTC | -
benzo[a]pyrene-7,8-oxide hydrolase | H2O + Benzo[a]pyrene-7,8-oxide ⇌ Benzo[a]pyrene-7,8-diol | cytoplasm | 3.3.2.9 | C5DFH7_LACTC | -
microsomal epoxide hydrolase | H2O + 1a,11b-Dihydro-4,9-dimethylbenz[a]anthra[3,4-b]oxirene ⇌ trans-3,4-Dihydro-3,4-dihydroxy-7,12-dimethylbenz[a]anthracene | cytoplasm | 3.3.2.9 | C5DFH7_LACTC | -
methylamine:oxygen oxidoreductase (deaminating) (copper-containing) | H2O + oxygen + methylamine → ammonium + formaldehyde + hydrogen peroxide | cytoplasm | 1.4.3.21, 1.4.3.6 | C5DGP5_LACTC | -
2-Carboxy-2,5-dihydro-5-oxofuran-2-acetate lyase (decyclizing) | 2-(carboxymethyl)-5-oxo-2,5-dihydro-2-furoate → H+ + 3-carboxy-cis,cis-muconate | cytoplasm | 5.5.1.2 | - | -
prephenate dehydratase | H+ + prephenate → carbon dioxide + H2O + keto-phenylpyruvate | cytoplasm | 4.2.1.51 | C5DJU5_LACTC | -
"dihydroorotate dehydrogenase, type 2" | (S)-dihydroorotate [cytoplasm] + ubiquinone-6 [mitochondrion] → orotate [cytoplasm] + ubiquinol-6 [mitochondrion] | several | 1.3.5.2 | C5DBT0_LACTC | -
ATP synthase | ADP [mitochondrion] + 3 H+ [cytoplasm] + phosphate [mitochondrion] → ATP [mitochondrion] + 2 H+ [mitochondrion] + H2O [mitochondrion] | several | 3.6.3.14 | - | -
deoxyhypusine synthase, cytosolic/mitochondrial | H2O [cytoplasm] + spermidine [cytoplasm] + ubiquinone-6 [mitochondrion] → 4-aminobutanal [cytoplasm] + trimethylenediamine [cytoplasm] + ubiquinol-6 [mitochondrion] | several | 2.5.1.46 | DYS1 | -
4-aminobutanal transport | 4-aminobutanal [cytoplasm] ⇌ 4-aminobutanal [mitochondrion] | several | - | - | -
4-aminobutanal:NAD+ 1-oxidoreductase; 4-aminobutyraldehyde:NAD+ oxidoreductase | 4-aminobutanal + H2O + NAD → gamma-aminobutyrate + 2 H+ + NADH | cytoplasm | 1.2.1.3 | HFD1 | -
primary-amine oxidase | H2O + oxygen + trimethylenediamine → 3-aminopropanal + ammonium + hydrogen peroxide | cytoplasm | 1.4.3.21, 1.4.3.22 | C5DGP5_LACTC | -
spermidine excretion | spermidine [cytoplasm] → spermidine [extracellular] | several | - | TPO5 | - Closed in the default model.
spermidine transport | H+ [cytoplasm] + spermidine [extracellular] ⇌ H+ [extracellular] + spermidine [cytoplasm] | several | - | AGP2 or DUR3 or GAP1 or TPO1 or TPO4 or SAM3 | -
spermidine transport | H+ [vacuole] + spermidine [cytoplasm] ⇌ H+ [cytoplasm] + spermidine [vacuole] | several | - | TPO1 or TPO4 | -
pyridoxamine kinase | ATP + pyridoxamine → ADP + H+ + pyridoxamine 5'-phosphate | cytoplasm | - | - | -
pyridoxamine phosphatase | H2O + pyridoxamine 5'-phosphate → phosphate + pyridoxamine | cytoplasm | - | - | -
palmitoyl-CoA hydrolase | H2O + trans-2,cis-9-octadecadienoyl-CoA → coenzyme A + H+ + (9Z,12Z)-octadecadienoate | cytoplasm | 3.1.2.-, 3.1.2.2 | - | -
long-chain-fatty-acid---CoA ligase | ATP + coenzyme A + (9Z,12Z)-octadecadienoate → AMP + diphosphate + trans-2,cis-9-octadecadienoyl-CoA | cytoplasm | 6.2.1.3 | - | -